Organism: Acer truncatum
Source: MapMan bin assignment (PLAZA 5.0)

Genes assigned to this bin (1):
- Atru.chr12.991

MapMan bin: Nutrient uptake > metal homeostasis > copper > uptake transport > copper chaperone (CCH)
Identifier: 25.4.3.2.2
Parent bin: Nutrient uptake > metal homeostasis > copper > uptake transport
